Siroheme biosynthesis in Ancylobacter aquaticus

Class: Porphyrin-containing compound metabolism. Proteins placed by automatic annotation (unreviewed entries).

Sub-pathway: sirohydrochlorin from precorrin-2
Step 1 of 1: precorrin-2 dehydrogenase (EC 1.3.1.76). Genes: EV667_0582 (A0A4R1IGR0)
  precorrin-2 + NAD(+) = sirohydrochlorin + NADH + 2 H(+) [RHEA:15613]
